AGORA2 Pseudomonas monteilii USDA ARS USMARC 56711: genome-scale metabolic model of Pseudomonas monteilii USDA ARS USMARC 56711 (version 2.01)
AGORA2 reconstructs the metabolism of human-associated microbes: drafts from KBase/ModelSEED refined with the DEMETER pipeline (Heinken et al. 2023, PMID 36658342).

The model has 1520 reactions, 1343 metabolites and 753 genes. Metabolites by compartment: cytoplasm 1053, extracellular 145, periplasm 145.
Reactions are grouped by the subsystem they have in other AGORA2 strains.

Subsystems (reactions, genes):
- Transport, periplasmatic: 311, 0
- Glycerophospholipid metabolism: 181, 24
- Exchange/demand reaction: 152, 110
- Fatty acid synthesis: 107, 22
- Nucleotide interconversion: 47, 27
- Valine, leucine, and isoleucine metabolism: 46, 34
- Cell wall biosynthesis: 33, 21
- Arginine and proline metabolism: 30, 25
- Lipopolysaccharide biosynthesis: 30, 18
- Glycolysis/gluconeogenesis: 28, 31
- Vitamin B12 metabolism: 27, 17
- Citric acid cycle: 24, 19
- Folate metabolism: 21, 19
- Glycine, serine, alanine, and threonine metabolism: 21, 29
- Methionine and cysteine metabolism: 20, 18
- Pyruvate metabolism: 20, 24
- Pentose phosphate pathway: 20, 17
- Respiration: 19, 7
- Ubiquinone and other terpenoid-quinone biosynthesis: 18, 10
- Peptide metabolism: 18, 4
- Terpenoid backbone biosynthesis: 17, 9
- Phenylalanine metabolism: 17, 18
- Lysine metabolism: 16, 9
- NAD metabolism: 15, 23
- Vitamin B6 metabolism: 13, 9
- Purine synthesis: 12, 11
- Histidine metabolism: 12, 22
- CoA synthesis: 11, 10
- Vitamin B2 metabolism: 11, 13
- Glyoxylate and dicarboxylate metabolism: 11, 19
- Alanine and aspartate metabolism: 10, 13
- Starch and sucrose metabolism: 10, 9
- Pyrimidine catabolism: 10, 6
- Butanoate metabolism: 9, 9
- Glutamate metabolism: 9, 13
- Tryptophan metabolism: 9, 10
- Thiamine metabolism: 9, 8
- Pyrimidine synthesis: 9, 18
- Heme synthesis: 9, 8
- Tyrosine metabolism: 8, 7
- Glutathione metabolism: 8, 10
- Fatty acid oxidation: 8, 9
- Propanoate metabolism: 7, 11
- Benzoate degradation: 6, 5
- Purine catabolism: 6, 8
- Urea cycle: 6, 6
- Sulfur metabolism: 6, 8
- Biotin metabolism: 5, 7
- Ascorbate and aldarate metabolism: 5, 4
- Fructose and mannose metabolism: 5, 7
- Aminosugar metabolism: 5, 9
- Unassigned: 5, 5
- Pentose and glucuronate interconversions: 4, 5
- Beta-alanine metabolism: 4, 9
- Nucleotide salvage pathway: 4, 4
- Cholesterol metabolism: 4, 3
- Others: 3, 8
- Inositol phosphate metabolism: 3, 1
- ROS detoxification: 3, 10
- Aminobenzoate degradation: 2, 4
- Nucleotide sugar metabolism: 2, 4
- Galactose metabolism: 2, 5
- tRNA Charging: 2, 2
- Tetrahydrobiopterin metabolism: 2, 3
- Drug metabolism: 2, 0
- Nitrogen metabolism: 2, 1
- Carbon fixation pathways in prokaryotes: 1, 2
- Transport, extracellular: 1, 0
- Miscellaneous: 1, 2
- Biosynthesis of siderophore group nonribosomal peptides: 1, 3
- Squalene and cholesterol synthesis: 1, 1
- Oxidative phosphorylation: 1, 1
- Lipoate metabolism: 1, 1
- Selenoamino acid metabolism: 1, 1
- Reactions with no subsystem: 1, 0